Organism: Rhabdornis inornatus. Proteins placed by automatic annotation (unreviewed entries).

Member: glycogen(starch) synthase (EC 2.4.1.11). Genes: Gys2 (RHAINO_R12708, A0A7K9LLX3)
  [(1->4)-alpha-D-glucosyl](n) + UDP-alpha-D-glucose = [(1->4)-alpha-D-glucosyl](n+1) + UDP + H(+) [RHEA:18549]
Member: UTP--glucose-1-phosphate uridylyltransferase (EC 2.7.7.9). Genes: Ugp2 (RHAINO_R00702, A0A7K9LN26)
  alpha-D-glucose 1-phosphate + UTP + H(+) = UDP-alpha-D-glucose + diphosphate [RHEA:19889]

Pathway: glycogen biosynthesis (glycan biosynthesis) in Rhabdornis inornatus.
